L-proline biosynthesis in Allostreptomyces psammosilenae

Class: Amino-acid biosynthesis. Proteins placed by automatic annotation (unreviewed entries).

Sub-pathway: L-glutamate 5-semialdehyde from L-glutamate
Step 1 of 2: glutamate 5-kinase (EC 2.7.2.11). Genes: proB (FHU37_003583, A0A852ZZI9)
  L-glutamate + ATP = L-glutamyl 5-phosphate + ADP [RHEA:14877]
Step 2 of 2: glutamate-5-semialdehyde dehydrogenase (EC 1.2.1.41). Genes: proA (FHU37_003585, A0A853A882)
  L-glutamate 5-semialdehyde + phosphate + NADP(+) = L-glutamyl 5-phosphate + NADPH + H(+) [RHEA:19541]

Sub-pathway: L-proline from L-glutamate 5-semialdehyde
Step 1 of 1: pyrroline-5-carboxylate reductase (EC 1.5.1.2). Genes: proC (FHU37_002692, A0A852ZTU7)
  L-proline + NADP(+) = (S)-1-pyrroline-5-carboxylate + NADPH + 2 H(+) [RHEA:14109]
  L-proline + NAD(+) = (S)-1-pyrroline-5-carboxylate + NADH + 2 H(+) [RHEA:14105]

Not placed at a step:
Other members. Genes: FHU37_005009 (A0A853A3D2)
